One subsystem of EMBL GEMs Fervidicella metallireducens AeB, a genome-scale metabolic model of Fervidicella metallireducens AeB: 87 reactions and 14 genes.
The model file names no subsystems; reactions are grouped by the subsystem or pathway that their identifiers have in BiGG, VMH, KEGG or MetaCyc, so a group may be only a fragment of its pathway.

1. Diacylglycerol kinase (n-C12:0)
   1,2-Diacyl-sn-glycerol (didodecanoyl, n-C12:0) + ATP → ADP + H+ + 1,2-didodecanoyl-sn-glycerol 3-phosphate  (cytosol)
   Genes: WP_035380251.1

2. CDP-diacylglycerol synthetase (n-C12:0), EC 2.7.7.41
   CTP + H+ + 1,2-didodecanoyl-sn-glycerol 3-phosphate → CDP-1,2-didodecanoylglycerol + Diphosphate  (cytosol)
   Genes: WP_035379334.1 or WP_084478073.1

3. Phosphatidylglycerol synthase (n-C12:0), EC 2.7.8.5
   CDP-1,2-didodecanoylglycerol + Glycerol 3-phosphate → CMP + H+ + Phosphatidylglycerophosphate (didodecanoyl, n-C12:0)  (cytosol)
   Genes: WP_035380118.1

4. Phosphatidylglycerol phosphate phosphatase (n-C14:0), EC 3.1.3.27
   H2O + Phosphatidylglycerophosphate (didodecanoyl, n-C12:0) → Phosphatidylglycerol (didodecanoyl, n-C12:0) + Phosphate  (cytosol)

5. Phosphatidylserine syntase (n-C12:0), EC 2.7.8.8
   CDP-1,2-didodecanoylglycerol + L-Serine → CMP + H+ + Phosphatidylserine (didodecanoyl, n-C12:0)  (cytosol)
   Genes: WP_035378534.1

6. Phosphatidylserine decarboxylase (n-C12:0), EC 4.1.1.65
   H+ + Phosphatidylserine (didodecanoyl, n-C12:0) → CO2 + Phosphatidylethanolamine (didodecanoyl, n-C12:0)  (cytosol)
   Genes: WP_035377645.1 or WP_035378535.1

7. Diacylglycerol kinase (n-C14:0)
   1,2-Diacyl-sn-glycerol (ditetradecanoyl, n-C14:0) + ATP → ADP + H+ + 1,2-ditetradecanoyl-sn-glycerol 3-phosphate  (cytosol)
   Genes: WP_035380251.1

8. CDP-diacylglycerol synthetase (n-C14:0), EC 2.7.7.41
   CTP + H+ + 1,2-ditetradecanoyl-sn-glycerol 3-phosphate → CDP-1,2-ditetradecanoylglycerol + Diphosphate  (cytosol)
   Genes: WP_035379334.1 or WP_084478073.1

9. Phosphatidylserine syntase (n-C14:0)
   CDP-1,2-ditetradecanoylglycerol + L-Serine → CMP + H+ + Phosphatidylserine (ditetradecanoyl, n-C14:0)  (cytosol)
   Genes: WP_035378534.1

10. Phosphatidylserine decarboxylase (n-C14:0)
   H+ + Phosphatidylserine (ditetradecanoyl, n-C14:0) → CO2 + Phosphatidylethanolamine (ditetradecanoyl, n-C14:0)  (cytosol)
   Genes: WP_035377645.1 or WP_035378535.1

11. Diacylglycerol kinase (n-C16:0), EC 2.7.1.107
   1,2-Diacyl-sn-glycerol (dihexadecanoyl, n-C16:0) + ATP → ADP + H+ + 1,2-dihexadecanoyl-sn-glycerol 3-phosphate  (cytosol)
   Genes: WP_035380251.1

12. CDP-diacylglycerol synthetase (n-C16:0), EC 2.7.7.41
   CTP + H+ + 1,2-dihexadecanoyl-sn-glycerol 3-phosphate → CDP-1,2-dihexadecanoylglycerol + Diphosphate  (cytosol)
   Genes: WP_035379334.1 or WP_084478073.1

13. Phosphatidylglycerol synthase (n-C16:0), EC 2.7.8.5
   CDP-1,2-dihexadecanoylglycerol + Glycerol 3-phosphate → CMP + H+ + Phosphatidylglycerophosphate (dihexadecanoyl, n-C16:0)  (cytosol)
   Genes: WP_035380118.1

14. Phosphatidylserine syntase (n-C16:0), EC 2.7.8.8
   CDP-1,2-dihexadecanoylglycerol + L-Serine → CMP + H+ + Phosphatidylserine (dihexadecanoyl, n-C16:0)  (cytosol)
   Genes: WP_035378534.1

15. Phosphatidylserine decarboxylase (n-C16:0), EC 4.1.1.65
   H+ + Phosphatidylserine (dihexadecanoyl, n-C16:0) → CO2 + Phosphatidylethanolamine (dihexadecanoyl, n-C16:0)  (cytosol)
   Genes: WP_035377645.1 or WP_035378535.1

16. Diacylglycerol kinase (n-C16:1)
   1,2-Diacyl-sn-glycerol (dihexadec-9-enoyl, n-C16:1) + ATP → ADP + H+ + 1,2-dihexadec-9-enoyl-sn-glycerol 3-phosphate  (cytosol)
   Genes: WP_035380251.1

17. CDP-diacylglycerol synthetase (n-C16:1), EC 2.7.7.41
   CTP + H+ + 1,2-dihexadec-9-enoyl-sn-glycerol 3-phosphate → CDP-1,2-dihexadec-9-enoylglycerol + Diphosphate  (cytosol)
   Genes: WP_035379334.1 or WP_084478073.1

18. Phosphatidylglycerol synthase (n-C16:1), EC 2.7.8.5
   CDP-1,2-dihexadec-9-enoylglycerol + Glycerol 3-phosphate → CMP + H+ + Phosphatidylglycerophosphate (dihexadec-9-enoyl, n-C16:1)  (cytosol)
   Genes: WP_035380118.1

19. Phosphatidylserine syntase (n-C16:1), EC 2.7.8.8
   CDP-1,2-dihexadec-9-enoylglycerol + L-Serine → CMP + H+ + Phosphatidylserine (dihexadec-9-enoyl, n-C16:1)  (cytosol)
   Genes: WP_035378534.1

20. Phosphatidylserine decarboxylase (n-C16:1), EC 4.1.1.65
   H+ + Phosphatidylserine (dihexadec-9-enoyl, n-C16:1) → CO2 + Phosphatidylethanolamine (dihexadec-9enoyl, n-C16:1)  (cytosol)
   Genes: WP_035377645.1 or WP_035378535.1

21. Diacylglycerol kinase (n-C18:0)
   1,2-Diacyl-sn-glycerol (dioctadecanoyl, n-C18:0) + ATP → ADP + H+ + 1,2-dioctadecanoyl-sn-glycerol 3-phosphate  (cytosol)
   Genes: WP_035380251.1

22. CDP-diacylglycerol synthetase (n-C18:0), EC 2.7.7.41
   CTP + H+ + 1,2-dioctadecanoyl-sn-glycerol 3-phosphate → CDP-1,2-dioctadecanoylglycerol + Diphosphate  (cytosol)
   Genes: WP_035379334.1 or WP_084478073.1

23. Phosphatidylglycerol synthase (n-C18:0), EC 2.7.8.5
   CDP-1,2-dioctadecanoylglycerol + Glycerol 3-phosphate → CMP + H+ + Phosphatidylglycerophosphate (dioctadecanoyl, n-C18:0)  (cytosol)
   Genes: WP_035380118.1

24. Phosphatidylserine syntase (n-C18:0), EC 2.7.8.8
   CDP-1,2-dioctadecanoylglycerol + L-Serine → CMP + H+ + Phosphatidylserine (dioctadecanoyl, n-C18:0)  (cytosol)
   Genes: WP_035378534.1

25. Phosphatidylserine decarboxylase (n-C18:0), EC 4.1.1.65
   H+ + Phosphatidylserine (dioctadecanoyl, n-C18:0) → CO2 + Phosphatidylethanolamine (dioctadecanoyl, n-C18:0)  (cytosol)
   Genes: WP_035377645.1 or WP_035378535.1

26. Diacylglycerol kinase (n-C18:1)
   1,2-Diacyl-sn-glycerol (dioctadec-11-enoyl, n-C18:1) + ATP → ADP + H+ + 1,2-dioctadec-11-enoyl-sn-glycerol 3-phosphate  (cytosol)
   Genes: WP_035380251.1

27. CDP-diacylglycerol synthetase (n-C18:1), EC 2.7.7.41
   CTP + H+ + 1,2-dioctadec-11-enoyl-sn-glycerol 3-phosphate → CDP-1,2-dioctadec-11-enoylglycerol + Diphosphate  (cytosol)
   Genes: WP_035379334.1 or WP_084478073.1

28. Phosphatidylglycerol synthase (n-C18:1), EC 2.7.8.5
   CDP-1,2-dioctadec-11-enoylglycerol + Glycerol 3-phosphate → CMP + H+ + Phosphatidylglycerophosphate (dioctadec-11-enoyl, n-C18:1)  (cytosol)
   Genes: WP_035380118.1

29. Phosphatidylserine syntase (n-C18:1), EC 2.7.8.8
   CDP-1,2-dioctadec-11-enoylglycerol + L-Serine → CMP + H+ + Phosphatidylserine (dioctadec-11-enoyl, n-C18:1)  (cytosol)
   Genes: WP_035378534.1

30. Phosphatidylserine decarboxylase (n-C18:1), EC 4.1.1.65
   H+ + Phosphatidylserine (dioctadec-11-enoyl, n-C18:1) → CO2 + Phosphatidylethanolamine (dioctadec-11-enoyl, n-C18:1)  (cytosol)
   Genes: WP_035377645.1 or WP_035378535.1

31. Lysophospholipase L2 (2-acylglycerophosphoethanolamine, n-C12:0)
   2-Acyl-sn-glycero-3-phosphoethanolamine (n-C12:0) + H2O → Dodecanoate (n-C12:0) + Sn-Glycero-3-phosphoethanolamine + H+  (cytosol)

32. Glycerophosphodiester phosphodiesterase (Glycerophosphoethanolamine), EC 3.1.4.46
   Sn-Glycero-3-phosphoethanolamine + H2O → Ethanolamine + Glycerol 3-phosphate + H+  (cytosol)
   Genes: WP_035379472.1

33. Glycerol-3-phosphate acyltransferase (C12:0), EC 2.3.1.15
   Dodecanoyl-ACP (n-C12:0ACP) + Glycerol 3-phosphate → 1-dodecanoyl-sn-glycerol 3-phosphate + Acyl carrier protein  (cytosol)
   Genes: WP_035378098.1

34. 1-tetradecanoyl-sn-glycerol 3-phosphate O-acyltransferase (n-C12:0), EC 2.3.1.51
   1-dodecanoyl-sn-glycerol 3-phosphate + Dodecanoyl-ACP (n-C12:0ACP) → Acyl carrier protein + 1,2-didodecanoyl-sn-glycerol 3-phosphate  (cytosol)
   Genes: WP_035377964.1 or WP_035378544.1

35. Glycerol-3-phosphate acyltransferase (C14:0), EC 2.3.1.15
   Glycerol 3-phosphate + Myristoyl-ACP (n-C14:0ACP) → 1-tetradecanoyl-sn-glycerol 3-phosphate + Acyl carrier protein  (cytosol)
   Genes: WP_035378098.1

36. 1-tetradecanoyl-sn-glycerol 3-phosphate O-acyltransferase (n-C14:0), EC 2.3.1.51
   1-tetradecanoyl-sn-glycerol 3-phosphate + Myristoyl-ACP (n-C14:0ACP) → Acyl carrier protein + 1,2-ditetradecanoyl-sn-glycerol 3-phosphate  (cytosol)
   Genes: WP_035377964.1 or WP_035378544.1

37. Glycerol-3-phosphate acyltransferase (C16:0), EC 2.3.1.15
   Glycerol 3-phosphate + Palmitoyl-ACP (n-C16:0ACP) → 1-hexadecanoyl-sn-glycerol 3-phosphate + Acyl carrier protein  (cytosol)
   Genes: WP_035378098.1 or WP_035380159.1

38. 1-hexadecanoyl-sn-glycerol 3-phosphate O-acyltransferase (n-C16:0), EC 2.3.1.51
   1-hexadecanoyl-sn-glycerol 3-phosphate + Palmitoyl-ACP (n-C16:0ACP) → Acyl carrier protein + 1,2-dihexadecanoyl-sn-glycerol 3-phosphate  (cytosol)
   Genes: WP_035377964.1 or WP_035378544.1

39. Glycerol-3-phosphate acyltransferase (C16:1), EC 2.3.1.15
   Glycerol 3-phosphate + Cis-hexadec-9-enoyl-[acyl-carrier protein] (n-C16:1) → 1-hexadec-9-enoyl-sn-glycerol 3-phosphate + Acyl carrier protein  (cytosol)
   Genes: WP_035378098.1 or WP_035380159.1

40. 1-hexadec-7-enoyl-sn-glycerol 3-phosphate O-acyltransferase (n-C16:1), EC 2.3.1.51
   1-hexadec-9-enoyl-sn-glycerol 3-phosphate + Cis-hexadec-9-enoyl-[acyl-carrier protein] (n-C16:1) → Acyl carrier protein + 1,2-dihexadec-9-enoyl-sn-glycerol 3-phosphate  (cytosol)
   Genes: WP_035377964.1 or WP_035378544.1

41. Glycerol-3-phosphate acyltransferase (C18:0), EC 2.3.1.15
   Glycerol 3-phosphate + Octadecanoyl-ACP (n-C18:0ACP) → 1-octadecanoyl-sn-glycerol 3-phosphate + Acyl carrier protein  (cytosol)
   Genes: WP_035378098.1 or WP_035380159.1

42. 1-octadecanoyl-sn-glycerol 3-phosphate O-acyltransferase (n-C18:0), EC 2.3.1.51
   1-octadecanoyl-sn-glycerol 3-phosphate + Octadecanoyl-ACP (n-C18:0ACP) → Acyl carrier protein + 1,2-dioctadecanoyl-sn-glycerol 3-phosphate  (cytosol)
   Genes: WP_035377964.1 or WP_035378544.1

43. Glycerol-3-phosphate acyltransferase (C18:1), EC 2.3.1.15
   Glycerol 3-phosphate + Cis-octadec-11-enoyl-[acyl-carrier protein] (n-C18:1) → 1-octadec-11-enoyl-sn-glycerol 3-phosphate + Acyl carrier protein  (cytosol)
   Genes: WP_035378098.1 or WP_035380159.1

44. 1-octadec-7-enoyl-sn-glycerol 3-phosphate O-acyltransferase (n-C18:1), EC 2.3.1.51
   1-octadec-11-enoyl-sn-glycerol 3-phosphate + Cis-octadec-11-enoyl-[acyl-carrier protein] (n-C18:1) → Acyl carrier protein + 1,2-dioctadec-11-enoyl-sn-glycerol 3-phosphate  (cytosol)
   Genes: WP_035377964.1 or WP_035378544.1

45. Glycerol-3-phosphate dehydrogenase (NAD), EC 1.1.1.94
   Glycerol 3-phosphate + NAD+ ⇌ Dihydroxyacetone phosphate + H+ + NADH  (cytosol)
   Genes: WP_035379742.1

46. Lysophospholipase L2 (2-acylglycerophosphoethanolamine, n-C14:0)
   2-Acyl-sn-glycero-3-phosphoethanolamine (n-C14:0) + H2O → Sn-Glycero-3-phosphoethanolamine + H+ + Tetradecanoate (n-C14:0)  (cytosol)

47. Lysophospholipase L2 (2-acylglycerophosphoethanolamine, n-C16:1)
   2-Acyl-sn-glycero-3-phosphoethanolamine (n-C16:1) + H2O → Sn-Glycero-3-phosphoethanolamine + H+ + Hexadecenoate (n-C16:1)  (cytosol)

48. 2-acyl-glycerophospho-ethanolamine acyltransferase (n-C16:1)
   2-Acyl-sn-glycero-3-phosphoethanolamine (n-C16:1) + ATP + Hexadecenoate (n-C16:1) → AMP + Phosphatidylethanolamine (dihexadec-9enoyl, n-C16:1) + Diphosphate  (cytosol)
   Genes: WP_084478392.1

49. 2-acyl-glycerophospho-glycerol acyltransferase (n-C16:1)
   2-Acyl-sn-glycero-3-phosphoglycerol (n-C16:1) + ATP + Hexadecenoate (n-C16:1) → AMP + Phosphatidylglycerol (dihexadec-9-enoyl, n-C16:1) + Diphosphate  (cytosol)
   Genes: WP_084478392.1

50. Lysophospholipase L2 (2-acylglycerophosphoethanolamine, n-C18:1)
   2-Acyl-sn-glycero-3-phosphoethanolamine (n-C18:1) + H2O → Sn-Glycero-3-phosphoethanolamine + H+ + Octadecenoate (n-C18:1)  (cytosol)

51. 2-acyl-glycerophospho-ethanolamine acyltransferase (n-C18:1)
   2-Acyl-sn-glycero-3-phosphoethanolamine (n-C18:1) + ATP + Octadecenoate (n-C18:1) → AMP + Phosphatidylethanolamine (dioctadec-11-enoyl, n-C18:1) + Diphosphate  (cytosol)
   Genes: WP_084478392.1

52. 2-acyl-glycerophospho-glycerol acyltransferase (n-C18:1)
   2-Acyl-sn-glycero-3-phosphoglycerol (n-C18:1) + ATP + Octadecenoate (n-C18:1) → AMP + Phosphatidylglycerol (dioctadec-11-enoyl, n-C18:1) + Diphosphate  (cytosol)
   Genes: WP_084478392.1

53. Lysophospholipase L2 (2-acylglycerophosphoglycerol, n-C16:0)
   2-Acyl-sn-glycero-3-phosphoglycerol (n-C16:0) + H2O → Glycerophosphoglycerol + H+ + Hexadecanoate (n-C16:0)  (cytosol)

54. Glycerophosphodiester phosphodiesterase (Glycerophosphoglycerol), EC 3.1.4.46
   Glycerophosphoglycerol + H2O → Glycerol + Glycerol 3-phosphate + H+  (cytosol)
   Genes: WP_035379472.1

55. 2-acyl-glycerophospho-ethanolamine acyltransferase (n-C16:0), EC 2.3.1.40
   2-Acyl-sn-glycero-3-phosphoethanolamine (n-C16:0) + ATP + Hexadecanoate (n-C16:0) → AMP + Phosphatidylethanolamine (dihexadecanoyl, n-C16:0) + Diphosphate  (cytosol)
   Genes: WP_084478392.1

56. 2-acyl-glycerophospho-glycerol acyltransferase (n-C16:0)
   2-Acyl-sn-glycero-3-phosphoglycerol (n-C16:0) + ATP + Hexadecanoate (n-C16:0) → AMP + Phosphatidylglycerol (dihexadecanoyl, n-C16:0) + Diphosphate  (cytosol)
   Genes: WP_084478392.1

57. Lysophospholipase L2 (2-acylglycerophosphoglycerol, n-C16:1)
   2-Acyl-sn-glycero-3-phosphoglycerol (n-C16:1) + H2O → Glycerophosphoglycerol + H+ + Hexadecenoate (n-C16:1)  (cytosol)

58. Lysophospholipase L2 (2-acylglycerophosphoglycerol, n-C18:0)
   2-Acyl-sn-glycero-3-phosphoglycerol (n-C18:0) + H2O → Glycerophosphoglycerol + H+ + Octadecanoate (n-C18:0)  (cytosol)

59. 2-acyl-glycerophospho-ethanolamine acyltransferase (n-C18:0), EC 2.3.1.40
   2-Acyl-sn-glycero-3-phosphoethanolamine (n-C18:0) + ATP + Octadecanoate (n-C18:0) → AMP + Phosphatidylethanolamine (dioctadecanoyl, n-C18:0) + Diphosphate  (cytosol)
   Genes: WP_084478392.1

60. 2-acyl-glycerophospho-glycerol acyltransferase (n-C18:0)
   2-Acyl-sn-glycero-3-phosphoglycerol (n-C18:0) + ATP + Octadecanoate (n-C18:0) → AMP + Phosphatidylglycerol (dioctadecanoyl, n-C18:0) + Diphosphate  (cytosol)
   Genes: WP_084478392.1

61. Lysophospholipase L2 (2-acylglycerophosphoglycerol, n-C18:1)
   2-Acyl-sn-glycero-3-phosphoglycerol (n-C18:1) + H2O → Glycerophosphoglycerol + H+ + Octadecenoate (n-C18:1)  (cytosol)

62. Phosphatidate phosphatase (periplasmic, n-C14:0)
   H2O + 1,2-ditetradecanoyl-sn-glycerol 3-phosphate → 1,2-Diacyl-sn-glycerol (ditetradecanoyl, n-C14:0) + Phosphate  (periplasm)

63. Phosphatidate phosphatase (periplasmic, n-C16:0), EC 3.1.3.4
   H2O + 1,2-dihexadecanoyl-sn-glycerol 3-phosphate → 1,2-Diacyl-sn-glycerol (dihexadecanoyl, n-C16:0) + Phosphate  (periplasm)

64. Phosphatidate phosphatase (periplasmic, n-C16:1)
   H2O + 1,2-dihexadec-9-enoyl-sn-glycerol 3-phosphate → 1,2-Diacyl-sn-glycerol (dihexadec-9-enoyl, n-C16:1) + Phosphate  (periplasm)

65. Phosphatidate phosphatase (periplasmic, n-C18:0)
   H2O + 1,2-dioctadecanoyl-sn-glycerol 3-phosphate → 1,2-Diacyl-sn-glycerol (dioctadecanoyl, n-C18:0) + Phosphate  (periplasm)

66. Phosphatidate phosphatase (periplasmic, n-C18:1)
   H2O + 1,2-dioctadec-11-enoyl-sn-glycerol 3-phosphate → 1,2-Diacyl-sn-glycerol (dioctadec-11-enoyl, n-C18:1) + Phosphate  (periplasm)

67. Phosphatidylglycerol phosphate phosphatase (periplasm, n-C14:0), EC 3.1.3.27
   H2O + Phosphatidylglycerophosphate (didodecanoyl, n-C12:0) → Phosphatidylglycerol (didodecanoyl, n-C12:0) + Phosphate  (periplasm)

68. Cardiolipin synthase (periplasmic, n-C12:0)
   2 Phosphatidylglycerol (didodecanoyl, n-C12:0) ⇌ Cardiolipin (tetradodecanoyl, n-C12:0) + Glycerol  (periplasm)

69. Cardiolipin hydrolase (periplasm, n-C12:0)
   Cardiolipin (tetradodecanoyl, n-C12:0) + H2O → H+ + 1,2-didodecanoyl-sn-glycerol 3-phosphate + Phosphatidylglycerol (didodecanoyl, n-C12:0)  (periplasm)

70. Phosphatidate phosphatase (periplasmic, n-C12:0)
   H2O + 1,2-didodecanoyl-sn-glycerol 3-phosphate → 1,2-Diacyl-sn-glycerol (didodecanoyl, n-C12:0) + Phosphate  (periplasm)

71. Phosphatidylglycerol phosphate phosphatase (periplasm, n-C16:0), EC 3.1.3.27
   H2O + Phosphatidylglycerophosphate (dihexadecanoyl, n-C16:0) → Phosphatidylglycerol (dihexadecanoyl, n-C16:0) + Phosphate  (periplasm)

72. Phospholipase A1 (phosphatidylglycerol, n-C16:0) (periplasm)
   H2O + Phosphatidylglycerol (dihexadecanoyl, n-C16:0) → 2-Acyl-sn-glycero-3-phosphoglycerol (n-C16:0) + H+ + Hexadecanoate (n-C16:0)  (periplasm)

73. Phosphatidylglycerol phosphate phosphatase (periplasm, n-C16:1), EC 3.1.3.27
   H2O + Phosphatidylglycerophosphate (dihexadec-9-enoyl, n-C16:1) → Phosphatidylglycerol (dihexadec-9-enoyl, n-C16:1) + Phosphate  (periplasm)

74. Phospholipase A1 (phosphatidylglycerol, n-C16:1) (periplasm)
   H2O + Phosphatidylglycerol (dihexadec-9-enoyl, n-C16:1) → 2-Acyl-sn-glycero-3-phosphoglycerol (n-C16:1) + H+ + Hexadecenoate (n-C16:1)  (periplasm)

75. Phosphatidylglycerol phosphate phosphatase (periplasm, n-C18:0), EC 3.1.3.27
   H2O + Phosphatidylglycerophosphate (dioctadecanoyl, n-C18:0) → Phosphatidylglycerol (dioctadecanoyl, n-C18:0) + Phosphate  (periplasm)

76. Phospholipase A1 (phosphatidylglycerol, n-C18:0) (periplasm)
   H2O + Phosphatidylglycerol (dioctadecanoyl, n-C18:0) → 2-Acyl-sn-glycero-3-phosphoglycerol (n-C18:0) + H+ + Octadecanoate (n-C18:0)  (periplasm)

77. Phosphatidylglycerol phosphate phosphatase (periplasm, n-C18:1), EC 3.1.3.27
   H2O + Phosphatidylglycerophosphate (dioctadec-11-enoyl, n-C18:1) → Phosphatidylglycerol (dioctadec-11-enoyl, n-C18:1) + Phosphate  (periplasm)

78. Phospholipase A1 (phosphatidylglycerol, n-C18:1) (periplasm)
   H2O + Phosphatidylglycerol (dioctadec-11-enoyl, n-C18:1) → 2-Acyl-sn-glycero-3-phosphoglycerol (n-C18:1) + H+ + Octadecenoate (n-C18:1)  (periplasm)

79. Phospholipase A1 (phosphatidylethanolamine, n-C12:0) (periplasm)
   H2O + Phosphatidylethanolamine (didodecanoyl, n-C12:0) → 2-Acyl-sn-glycero-3-phosphoethanolamine (n-C12:0) + Dodecanoate (n-C12:0) + H+  (periplasm)

80. Phospholipase A1 (phosphatidylethanolamine, n-C14:0) (periplasm)
   H2O + Phosphatidylethanolamine (ditetradecanoyl, n-C14:0) → 2-Acyl-sn-glycero-3-phosphoethanolamine (n-C14:0) + H+ + Tetradecanoate (n-C14:0)  (periplasm)

81. Phospholipase A1 (phosphatidylethanolamine, n-C16:1) (periplasm)
   H2O + Phosphatidylethanolamine (dihexadec-9enoyl, n-C16:1) → 2-Acyl-sn-glycero-3-phosphoethanolamine (n-C16:1) + H+ + Hexadecenoate (n-C16:1)  (periplasm)

82. Phospholipase A1 (phosphatidylethanolamine, n-C18:1) (periplasm)
   H2O + Phosphatidylethanolamine (dioctadec-11-enoyl, n-C18:1) → 2-Acyl-sn-glycero-3-phosphoethanolamine (n-C18:1) + H+ + Octadecenoate (n-C18:1)  (periplasm)

83. Phospholipase A2 (phosphatidylethanolamine, n-C16:0) (periplasm)
   H2O + Phosphatidylethanolamine (dihexadecanoyl, n-C16:0) → 1-Acyl-sn-glycero-3-phosphoethanolamine (n-C16:0) + H+ + Hexadecanoate (n-C16:0)  (periplasm)

84. Lysophospholipase L1 (2-acylglycerophosphoethanolamine, n-C16:0) (periplasm)
   1-Acyl-sn-glycero-3-phosphoethanolamine (n-C16:0) + H2O → Sn-Glycero-3-phosphoethanolamine + H+ + Hexadecanoate (n-C16:0)  (periplasm)

85. Phospholipase A2 (phosphatidylethanolamine, n-C18:0) (periplasm)
   H2O + Phosphatidylethanolamine (dioctadecanoyl, n-C18:0) → 1-Acyl-sn-glycero-3-phosphoethanolamine (n-C18:0) + H+ + Octadecanoate (n-C18:0)  (periplasm)

86. Lysophospholipase L1 (2-acylglycerophosphoethanolamine, n-C18:0) (periplasm)
   1-Acyl-sn-glycero-3-phosphoethanolamine (n-C18:0) + H2O → Sn-Glycero-3-phosphoethanolamine + H+ + Octadecanoate (n-C18:0)  (periplasm)

87. Sulfite reductase
   5 H+ + 3 NADH + Sulfite → 3 H2O + Hydrogen sulfide + 3 NAD+  (cytosol)

Genes: WP_084478392.1, WP_035377964.1, WP_035378544.1, WP_035380251.1, WP_035379334.1, WP_084478073.1, WP_035378098.1, WP_035380159.1, WP_035379742.1, WP_035379472.1, WP_035380118.1, WP_035377645.1, WP_035378535.1, WP_035378534.1

Subsystem: Glycerophospholipid metabolism